MapMan bin: Chromatin organisation > nucleosome remodeling > SWI/SNF chromatin remodeling complexes > core modules > component BSH
Species: Durio zibethinus
Database: MapMan bin assignment (PLAZA 5.0)
Identifier: 12.4.1.1.5
Parent bin: Chromatin organisation > nucleosome remodeling > SWI/SNF chromatin remodeling complexes > core modules

Genes assigned to this bin (1):
- Duzib128G0584
